Glycosylphosphatidylinositol-anchor biosynthesis in Hydra vulgaris

Class: Glycolipid biosynthesis. Proteins placed by automatic annotation (unreviewed entries).

Other members. Genes: PIGL (T2M3H4), PIGV (T2M4U8), PIGM (T2M5P6), PIGU (T2M609), PIGS (T2M7G8), PIGC (T2M7U7), PIGO (T2M884), PIGK (T2M8G6), PIGW (T2MA29), PIGF (T2MEE3), PIGA (T2MGI3), PIGN (T2MHR5)
